Organism: Panicum hallii
Source: MapMan bin assignment (PLAZA 5.0)

Genes assigned to this bin (4):
Pahal.3G016100, Pahal.2G090400, Pahal.3G233400, Pahal.5G117900

MapMan bin: Chromatin organisation > DNA methylation > RNA-directed DNA methylation (RdDM) pathway > downstream SUVH-DNAJ methylation reader complex > methylated DNA binding component SUVH1/3
Identifier: 12.5.1.16.1
Parent bin: Chromatin organisation > DNA methylation > RNA-directed DNA methylation (RdDM) pathway > downstream SUVH-DNAJ methylation reader complex
